# Bacterial chemotaxis - Flavobacterium crocinum
KEGG pathway fcr02030
Organism: Flavobacterium crocinum (Prokaryotes > Bacteria > Bacteroidota > Flavobacterium)
Projected from a reference pathway through KEGG orthologs, so not all of it need apply to this organism.
Class: Cellular Processes > Cell motility

Interactions and regulation (reference wiring, genes placed by orthology):
- HYN56_15260 [cheR] activates and inhibits HYN56_17190 [mcp]/HYN56_17465 [mcp] by methylation.
- HYN56_15265 [cheB] activates and inhibits HYN56_17190 [mcp]/HYN56_17465 [mcp] by demethylation.
- D-Ribose activates HYN56_10990 [rbsB].

Genes:
- HYN56_17190: hypothetical protein [K03406]
- HYN56_17465: hypothetical protein [K03406]
- HYN56_10990: D-ribose ABC transporter substrate-binding protein [K10439]
- HYN56_11445: hypothetical protein [K03413]
- HYN56_15265: chemotaxis protein CheB [K03412; EC 3.1.1.61, 3.5.1.44]
- HYN56_15260: chemotaxis protein CheR [K00575; EC 2.1.1.80]
